Aromatic amino acid biosynthesis in Frigidibacter mobilis cai42

Genome GCF_001620265.1 (Alphaproteobacteria); 16 of 23 orthologous groups present.

- AroG2, 3-deoxy-D-arabino-heptulosonate 7-phosphate (DAHP) synthase (COG3200; EC 2.5.1.54): AKL17_RS08905 (WP_066812684.1, 456 aa)
- AroB, 3-dehydroquinate synthetase (COG0337; EC 4.2.3.4): AKL17_RS13160 (WP_066814109.1, 369 aa)
- AroQ, 3-dehydroquinate dehydratase (COG0757; EC 4.2.1.10): AKL17_RS11320 (WP_066813536.1, 144 aa)
- AroE, Shikimate 5-dehydrogenase (COG0169; EC 1.1.1.25): AKL17_RS17530 (WP_066815689.1, 281 aa), AKL17_RS21275 (WP_066817363.1, 278 aa)
- AroK, Shikimate kinase (COG0703; EC 2.7.1.71): AKL17_RS13165 (WP_236937782.1, 181 aa)
- AroA, 5-enolpyruvylshikimate-3-phosphate synthase (COG0128; EC 2.5.1.19): AKL17_RS04270 (WP_066810071.1, 448 aa)
- AroC, Chorismate synthase (COG0082; EC 4.2.3.5): AKL17_RS20045 (WP_066817003.1, 367 aa)
- PheA, Chorismate mutase (COG1605; EC 5.4.99.5): AKL17_RS02415 (WP_066818095.1, 98 aa), AKL17_RS16715 (WP_066815365.1, 102 aa)
- PheA2, Prephenate dehydratase (COG0077; EC 4.2.1.51): AKL17_RS22275 (WP_066818880.1, 277 aa)
- TyrA, Prephenate dehydrogenase (COG0287; EC 1.3.1.12): AKL17_RS04335 (WP_066810095.1, 304 aa), AKL17_RS15950 (WP_066815249.1, 237 aa)
- TrpE, Anthranilate/para-aminobenzoate synthases component I (COG0147): AKL17_RS06680 (WP_066811827.1, 503 aa)
- TrpD, Anthranilate phosphoribosyltransferase glycosyltransferase domain (COG0547; EC 2.4.2.18): AKL17_RS03535 (WP_066809816.1, 334 aa)
- TrpF, Phosphoribosylanthranilate isomerase (COG0135; EC 5.3.1.24): AKL17_RS04230 (WP_066810057.1, 211 aa)
- TrpC, Indole-3-glycerol phosphate synthase (COG0134; EC 4.1.1.48): AKL17_RS06655 (WP_066811821.1, 272 aa)
- TrpA, Tryptophan synthase alpha chain (COG0159; EC 4.2.1.20): AKL17_RS04185 (WP_066810039.1, 263 aa)
- TrpB, Tryptophan synthase beta chain (COG0133; EC 4.2.1.20): AKL17_RS04225 (WP_066810055.1, 410 aa)
Not found in this genome: AroGA (COG2876), AroG1 (COG0722), AroD (COG0710), AroK2 (COG1685), AroH (COG4401), PabA (COG0512), TrpB2 (COG1350)
